# Two-component system - Parerythrobacter aurantius
KEGG pathway paui02020
Organism: Parerythrobacter aurantius (Prokaryotes > Bacteria > Alphaproteobacteria > Parerythrobacter)
Genes are placed on KEGG's reference pathway by orthology. The organism may not use every step.
Only part of this genome's gene assignments is listed here.
Class: Environmental Information Processing > Signal transduction

Genes:
  petA (WAB17_06755): ubiquinol-cytochrome c reductase iron-sulfur subunit [K00411; EC 7.1.1.8]
  WAB17_01520: glycoside hydrolase family 68 protein [K00692; EC 2.4.1.10]
  WAB17_07300: [protein-PII] uridylyltransferase [K00990; EC 2.7.7.59]
  WAB17_01180: alkaline phosphatase D family protein [K01113; EC 3.1.3.1]
  WAB17_05515: alkaline phosphatase D family protein [K01113; EC 3.1.3.1]
  wecB (WAB17_06390): UDP-N-acetylglucosamine 2-epimerase (non-hydrolysing) [K01791; EC 5.1.3.14]
  glnA (WAB17_01825): glutamine synthetase [K01915; EC 6.3.1.2]
  WAB17_07250: substrate-binding domain-containing protein [K02040]
  dnaA (WAB17_03510): chromosomal replication initiator protein [K02313]
  WAB17_13250: Flp family type IVb pilin [K02651]
  rpoN (WAB17_04950): RNA polymerase sigma-54 factor [K03092]
  phoB (WAB17_12815): two-component system, OmpR family, phosphate regulon response regulator PhoB [K07657]
  WAB17_03865: cytochrome c family protein [K08738]
  pufB (WAB17_03995): light-harvesting complex 1 beta chain [K08927]
  pufM (WAB17_03980): photosynthetic reaction center M subunit [K08929]
  WAB17_05100: response regulator [K11443]
  WAB17_02265: histidine phosphotransferase family protein [K13588]
